# Cell division > DNA replication > telomere replication > telomere integrity maintenance complex > component STN1

Organism: Lotus japonicus
Source: MapMan bin assignment (MapMan store resource 543)

Genes assigned to this bin (2):
- lotjagi1g1v0012300_lc
- lotjagi3g1v0203800

Identifier: 13.1.5.2.1
Parent bin: Cell division > DNA replication > telomere replication > telomere integrity maintenance complex
